Do016454.1 targets
Dichanthelium oligosanthes, PlantRegMap

Method: promoter scan with the factor's binding motif, no further support

Genes with the motif in their promoter (148):
Do000154.1, Do001028.1, Do001413.1, Do001419.1, Do001514.1, Do001565.1, Do001578.1, Do001646.1, Do001725.1, Do001950.1, Do002355.1, Do002641.1, Do002714.1, Do002793.1, Do002922.1, Do002944.1, Do002950.1, Do003595.1, Do003825.1, Do003856.1, Do003917.1, Do004615.1, Do004788.1, Do005068.1, Do005100.1,
Do005251.1, Do005305.1, Do005904.1, Do006077.1, Do006112.1, Do006390.1, Do006821.1, Do006919.1, Do007003.1, Do007075.1, Do007173.1, Do007260.1, Do007280.1, Do007329.1, Do007336.1, Do007542.1, Do008010.1, Do008109.1, Do008555.1, Do008746.1, Do008754.1, Do008849.1, Do008923.1, Do009390.1, Do009500.1,
Do009514.1, Do009626.1, Do009905.1, Do010105.1, Do010146.1, Do010697.1, Do011453.1, Do011586.1, Do012193.1, Do012257.1, Do012297.1, Do012415.1, Do012501.1, Do012963.1, Do012964.1, Do013027.1, Do013213.1, Do013273.1, Do013303.1, Do013339.1, Do013502.1, Do013735.1, Do013744.1, Do013745.1, Do013891.1,
Do014478.1, Do014677.1, Do015033.1, Do015060.1, Do015121.1, Do015686.1, Do015986.1, Do016095.1, Do016184.1, Do016279.1, Do016665.1, Do016728.1, Do016771.1, Do017144.1, Do017260.1, Do017909.1, Do018246.1, Do018479.1, Do018696.1, Do019030.1, Do019524.1, Do020026.1, Do020095.1, Do020236.1, Do020288.1,
Do020305.1, Do020434.1, Do020535.1, Do020615.1, Do020625.1, Do020701.1, Do020749.1, Do020771.1, Do021040.1, Do021421.1, Do021708.1, Do022051.1, Do022394.1, Do022498.1, Do022590.1, Do022601.1, Do023439.1, Do023729.1, Do023901.1, Do023965.1, Do024126.1, Do024190.1, Do024250.1, Do024261.1, Do024272.1,
Do024597.1, Do025362.1, Do025383.1, Do025774.1, Do026074.1, Do026769.1, Do026970.1, Do027226.1, Do027227.1, Do027415.1, Do027612.1, Do027781.1, Do027927.1, Do027928.1, Do028158.1, Do028373.1, Do028384.1, Do028443.1, Do028458.1, Do028650.1, Do029572.1, Do029833.1, Do030124.1
